Organism: Mus musculus (translated from human by orthology)
Evidence: text mining, prediction, high-throughput screens or automatic expansion of pathway diagrams; not curated as such by hand

Text-mined or predicted regulation:
1. Pkd1 (Polycystin-1) acts on [this gene product] [REACH, Sparser; PMID 21680539, 22276203, 22791710, 24556840, 24565133, 24954011, 25203322, 26848698, 28056869, 28577984, 30927556, 33808323]
2. Cdkn1a (Cyclin-dependent kinase inhibitor 1) acts on [this gene product] [REACH; PMID 24168186]
3. Cxcl1 (Growth-regulated alpha protein) acts on [this gene product] [RLIMS-P; PMID 28423359]
4. Cxcl2 (C-X-C motif chemokine 2) acts on [this gene product] [RLIMS-P; PMID 28423359]
5. Prkdc (DNA-dependent protein kinase catalytic subunit) acts on [this gene product] [RLIMS-P, Sparser; PMID 23449453]
6. Rhoa (Transforming protein RhoA) acts on [this gene product] [REACH; PMID 22276203]
7. Ar (Androgen receptor) induces transcription of [this gene product] [TFactS, DoRothEA confidence D; PMID 16541421]
8. Egr1 (Early growth response protein 1) induces transcription of [this gene product] [ARACNe-GTEx, GEREDB, PAZAR, DoRothEA confidence D; PMID 19462441]
9. Fosl1 (Fos-related antigen 1) induces transcription of [this gene product] [GEREDB; PMID 19462441]
10. Transcription factors without a cited paper, each regulates transcription of [this gene product]: Cebpa, E2f4, Fos, Foxa1, Gata3, Hnf4a, Mitf, Prdm14, Stat1, Tfap2c [PAZAR, DoRothEA confidence D]; Ctcf [ENCODE-proximal, PAZAR, DoRothEA confidence D]; Gata2, Tal1 [HOCOMOCO, PAZAR, DoRothEA confidence C]; Irf2, Rfx5, Tfdp1, Usf2, Zkscan1, Znf740 [ReMap, DoRothEA confidence D]; Rad21 [ENCODE-proximal]
11. Phosphorylation at Ser11 by Pkd1 [REACH, Sparser; PMID 21680539, 22276203, 22791710, 24556840, 24565133, 24954011, 25203322, 26848698, 28056869, 28577984, 30927556, 33808323]; Rhoa [REACH; PMID 22276203]
12. Phosphorylation at Ser92 by Csnk1e [KEA; PMID 17570479]
13. Phosphorylation at Ser96 by [this gene product] [REACH; PMID 29618518]
14. Phosphorylation at Ser100 by [this gene product] [REACH; PMID 29618518]; Prkdc [RLIMS-P, Sparser; PMID 23449453]
15. Phosphorylation at Ser107 by Dyrk2 [REACH; PMID 23791882]
16. Phosphorylation at Thr203 by [this gene product] [Sparser; PMID 24954011]
17. Phosphorylation at Ser246 by Cdkn1a [REACH; PMID 24168186]; Cxcl2 [RLIMS-P; PMID 28423359]; Cxcl1 [RLIMS-P; PMID 28423359]

Target: Snai1
Identifier: Q02085
Protein name: Zinc finger protein SNAI1